EMBL GEMs Corynebacterium pilosum DSM 20521: Histidine metabolism
Organism: Corynebacterium pilosum DSM 20521
10 reactions and 11 genes.
The model file names no subsystems; reactions are grouped by the subsystem or pathway that their identifiers have in BiGG, VMH, KEGG or MetaCyc, so a group may be only a fragment of its pathway.

reaction | equation | compartment | EC | gene rule | PMID
Phosphoribosylpyrophosphate synthetase | ATP + Alpha-D-Ribose 5-phosphate <-> AMP + H+ + 5-Phospho-alpha-D-ribose 1-diphosphate | cytosol | 2.7.6.1 | WP_026254355.1 | -
ATP phosphoribosyltransferase | ATP + 5-Phospho-alpha-D-ribose 1-diphosphate -> Diphosphate + 1-(5-Phosphoribosyl)-ATP | cytosol | 2.4.2.17 | WP_018581961.1 | -
Phosphoribosyl-ATP pyrophosphatase | H2O + 1-(5-Phosphoribosyl)-ATP -> H+ + Diphosphate + 1-(5-Phosphoribosyl)-AMP | cytosol | 3.6.1.31 | WP_018581962.1 | -
Phosphoribosyl-AMP cyclohydrolase | H2O + 1-(5-Phosphoribosyl)-AMP -> 1-(5-Phosphoribosyl)-5-[(5-phosphoribosylamino)methylideneamino]imidazole-4-carboxamide | cytosol | 3.5.4.19 | WP_018580561.1 | -
1-(5-phosphoribosyl)-5-[(5-phosphoribosylamino)methylideneamino)imidazole-4-carboxamide isomerase | 1-(5-Phosphoribosyl)-5-[(5-phosphoribosylamino)methylideneamino]imidazole-4-carboxamide <-> 5-[(5-phospho-1-deoxyribulos-1-ylamino)methylideneamino]-1-(5-phosphoribosyl)imidazole-4-carboxamide | cytosol | 5.3.1.16 | WP_018580564.1 | -
Imidazole-glycerol-3-phosphate synthase | L-Glutamine + 5-[(5-phospho-1-deoxyribulos-1-ylamino)methylideneamino]-1-(5-phosphoribosyl)imidazole-4-carboxamide -> 5-Amino-1-(5-Phospho-D-ribosyl)imidazole-4-carboxamide + D-erythro-1-(Imidazol-4-yl)glycerol 3-phosphate + L-Glutamate + H+ | cytosol | 4.1.3.- | WP_018580562.1 | -
Imidazoleglycerol-phosphate dehydratase | D-erythro-1-(Imidazol-4-yl)glycerol 3-phosphate -> H2O + 3-(Imidazol-4-yl)-2-oxopropyl phosphate | cytosol | 4.2.1.19 | WP_018580568.1 | -
Histidinol-phosphate transaminase | L-Glutamate + 3-(Imidazol-4-yl)-2-oxopropyl phosphate -> 2-Oxoglutarate + L-Histidinol phosphate | cytosol | 2.6.1.9 | WP_018580569.1 or WP_018582514.1 | -
Histidinol-phosphatase | H2O + L-Histidinol phosphate -> L-Histidinol + Phosphate | cytosol | 3.1.3.15 | WP_018581878.1 | -
Histidinol dehydrogenase | H2O + L-Histidinol + 2 NAD+ -> 3 H+ + L-Histidine + 2 NADH | cytosol | 1.1.1.23 | WP_018580570.1 | -